Organism: Clostridium sulfidigenes. Proteins placed by automatic annotation (unreviewed entries).

Sub-pathway: L-tryptophan from chorismate
Step 5 of 5: tryptophan synthase (EC 4.2.1.20). Genes: trpB (IO99_11185, A0A084JAV9)
  (1S,2R)-1-C-(indol-3-yl)glycerol 3-phosphate + L-serine = D-glyceraldehyde 3-phosphate + L-tryptophan + H2O [RHEA:10532]

Pathway: L-tryptophan biosynthesis (amino-acid biosynthesis) in Clostridium sulfidigenes.
